MapMan bin: RNA biosynthesis > transcriptional regulation > C2C2 transcription factor superfamily > GATA trancription factor families > transcription factor (A/B-GATA)
Species: Avicennia marina
Database: MapMan bin assignment (PLAZA 5.0)
Identifier: 15.5.1.3.1
Parent bin: RNA biosynthesis > transcriptional regulation > C2C2 transcription factor superfamily > GATA trancription factor families

Genes assigned to this bin (25):
- MSTRG.10130
- MSTRG.10566
- MSTRG.11035
- MSTRG.11695
- MSTRG.15271
- MSTRG.16845
- MSTRG.17154
- MSTRG.17392
- MSTRG.17793
- MSTRG.18121
- MSTRG.18668
- MSTRG.19517
- MSTRG.20050
- MSTRG.20393
- MSTRG.21663
- MSTRG.21939
- MSTRG.22646
- MSTRG.24640
- MSTRG.2504
- MSTRG.27472
- MSTRG.378
- MSTRG.3873
- MSTRG.4203
- MSTRG.8143
- MSTRG.9169
